Organism: Micromonospora jinlongensis. Proteins placed by automatic annotation (unreviewed entries).

Member: enoyl-[acyl-carrier-protein] reductase (NADH) (EC 1.3.1.9). Genes: HNR22_001903 (A0A7Z0BCS9)
  a 2,3-saturated acyl-[ACP] + NAD(+) = a (2E)-enoyl-[ACP] + NADH + H(+) [RHEA:10240]

Pathway: mycolic acid biosynthesis (lipid metabolism) in Micromonospora jinlongensis.
